UMP biosynthesis via salvage pathway in Emergomyces africanus

Class: Pyrimidine metabolism. Proteins placed by automatic annotation (unreviewed entries).

Sub-pathway: UMP from uridine
Step 1 of 1: uridine/cytidine kinase (EC 2.7.1.48). Genes: ACJ72_01725 (A0A1B7P4E6)
  cytidine + ATP = CMP + ADP + H(+) [RHEA:24674]
  uridine + ATP = UMP + ADP + H(+) [RHEA:16825]
